DUMP biosynthesis in Ornithinimicrobium humiphilum

Class: Pyrimidine metabolism. Proteins placed by automatic annotation (unreviewed entries).

Sub-pathway: dUMP from dCTP
Step 1 of 1: dCTP deaminase (dUMP-forming) (EC 3.5.4.30). Genes: dcd (FB476_2925, A0A543K7Y4)
  dCTP + 2 H2O = dUMP + NH4(+) + diphosphate [RHEA:19205]

Sub-pathway: dUMP from dCTP (dUTP route)
Step 2 of 2: dUTP diphosphatase (EC 3.6.1.23). Genes: dut (FB476_1443, A0A543KND5)
  dUTP + H2O = dUMP + diphosphate + H(+) [RHEA:10248]
